Organism: Chondrus crispus
Source: MapMan bin assignment (Mercator4 X4, Ensembl Plants 39)

Genes assigned to this bin (1):
- trpA (tryptophan synthase alpha chain)

MapMan bin: Amino acid metabolism > biosynthesis > shikimate family > tryptophan > tryptophan synthase complex > alpha subunit
Identifier: 4.1.5.3.5.1
Parent bin: Amino acid metabolism > biosynthesis > shikimate family > tryptophan > tryptophan synthase complex
